D-alanine biosynthesis in Neptuniibacter caesariensis

Class: Amino-acid biosynthesis. Proteins placed by automatic annotation (unreviewed entries).

Sub-pathway: D-alanine from L-alanine
Step 1 of 1: alanine racemase (EC 5.1.1.1). Genes: alr (MED92_14913, A0A7U8GTH8)
  L-alanine = D-alanine [RHEA:20249]
